altered melanocortin system pathway
Heterocephalus glaber, Rat Genome Database Pathway Ontology annotations

A melanocortin dependent system pathway that deviates from what its normal course should be. Mutations in the prohormone gene PMOC and the modifying enzyme PC1 are linked to obesity. Mutations in MC2R receptor and its accessory protein MRAP have been associated with type 1 and 2 familial glucocorticoid deficiency, respectively.

Identifier: PW:0000366
Parent terms: is a altered energy homeostasis pathway; is a melanocortin system pathway; is a altered peptide and protein hormone signaling pathway
Evidence codes: ISO sequence orthology

Genes annotated directly (5):
- Agrp (agouti related neuropeptide): ISO PMID:15189116
- Mc4r (melanocortin 4 receptor): ISO PMID:15189116
- Pcsk1 (proprotein convertase subtilisin/kexin type 1): ISO PMID:11874690
- Pomc (proopiomelanocortin): ISO PMID:11874690
- Sdc1 (syndecan 1): ISO PMID:15189116
